UMP biosynthesis via salvage pathway in Methylobacterium haplocladii

Class: Pyrimidine metabolism. Proteins placed by automatic annotation (unreviewed entries).

Sub-pathway: UMP from uracil
Step 1 of 1: uracil phosphoribosyltransferase (EC 2.4.2.9). Genes: upp (MHA02_26750, A0A512IRF1)
  UMP + diphosphate = 5-phospho-alpha-D-ribose 1-diphosphate + uracil [RHEA:13017]
